Organism: Agrilactobacillus composti DSM 18527 = JCM 14202. Proteins placed by automatic annotation (unreviewed entries).

Sub-pathway: D-glyceraldehyde 3-phosphate and glycerone phosphate from D-glucose
Step 2 of 4: glucose-6-phosphate isomerase (EC 5.3.1.9). Genes: pgi (FC83_GL002736, A0A0R1XTT9)
  alpha-D-glucose 6-phosphate = beta-D-fructose 6-phosphate [RHEA:11816]
Step 3 of 4: 6-phosphofructokinase (EC 2.7.1.11). Genes: pfkA (FC83_GL002442, X0PQ04)
  beta-D-fructose 6-phosphate + ATP = beta-D-fructose 1,6-bisphosphate + ADP + H(+) [RHEA:16109]

Sub-pathway: D-glyceraldehyde 3-phosphate from glycerone phosphate
Step 1 of 1: triose-phosphate isomerase (EC 5.3.1.1). Genes: tpiA (FC83_GL001313, X0PSI1)
  D-glyceraldehyde 3-phosphate = dihydroxyacetone phosphate [RHEA:18585]

Sub-pathway: pyruvate from D-glyceraldehyde 3-phosphate
Step 2 of 5: phosphoglycerate kinase (EC 2.7.2.3). Genes: pgk (FC83_GL001314, X0QNI9)
  (2R)-3-phosphoglycerate + ATP = (2R)-3-phospho-glyceroyl phosphate + ADP [RHEA:14801]
Step 3 of 5: phosphoglycerate mutase (2,3-diphosphoglycerate-dependent) (EC 5.4.2.11); phosphoglycerate mutase (2,3-diphosphoglycerate-independent) (EC 5.4.2.12). Genes: gpmA (FC83_GL003013, X0PEQ4), gpmA (FC83_GL000419, A0A0R1XQJ6)
  (2R)-2-phosphoglycerate = (2R)-3-phosphoglycerate [RHEA:15901]
Step 4 of 5: phosphopyruvate hydratase (EC 4.2.1.11). Genes: eno (FC83_GL001312, X0PQX3), eno (FC83_GL000221, X0QPT2)
  (2R)-2-phosphoglycerate = phosphoenolpyruvate + H2O [RHEA:10164]
Step 5 of 5: pyruvate kinase (EC 2.7.1.40). Genes: FC83_GL002441 (X0PNG6)
  pyruvate + ATP = phosphoenolpyruvate + ADP + H(+) [RHEA:18157]

Pathway: glycolysis (carbohydrate degradation) in Agrilactobacillus composti DSM 18527 = JCM 14202.
